Organism: Gemmobacter aquarius HYN0069, genome GCF_003060865.1 (Alphaproteobacteria); 10 of 14 orthologous groups of one pathway present.

- GlnS, Glutamyl-tRNA synthetase (COG0008; EC 6.1.1.17): HYN69_RS07320 (WP_108435168.1, 471 aa), HYN69_RS09370 (WP_108435511.1, 281 aa), HYN69_RS13665 (WP_108436220.1, 442 aa)
- HemL, Glutamate-1-semialdehyde aminotransferase (COG0001; EC 5.4.3.8): HYN69_RS10110 (WP_108435633.1, 439 aa), HYN69_RS13820 (WP_108437221.1, 454 aa)
- HemB, Delta-aminolevulinic acid dehydratase (porphobilinogen synthase) (COG0113; EC 4.2.1.24): HYN69_RS08110 (WP_108435298.1, 337 aa)
- HemC, Porphobilinogen deaminase (COG0181; EC 2.5.1.61): HYN69_RS14600 (WP_108436381.1, 314 aa)
- HemD, Uroporphyrinogen-III synthase (COG1587; EC 4.2.1.75): HYN69_RS17410 (WP_108436855.1, 239 aa)
- HemF, Coproporphyrinogen III oxidase, oxygen-dependent (COG0408; EC 1.3.3.3): HYN69_RS14560 (WP_108437238.1, 286 aa)
- HemN, Coproporphyrinogen III oxidase, SAM-dependent (COG0635; EC 1.3.98.3): HYN69_RS14685 (WP_108436395.1, 451 aa), HYN69_RS17485 (WP_108436868.1, 384 aa)
- HemY, Protoporphyrinogen IX oxidase (COG1232; EC 1.3.3.4): HYN69_RS14245 (WP_108436320.1, 533 aa)
- HemJ, Protoporphyrinogen oxidase HemJ (COG1981; EC 1.3.99.-): HYN69_RS17450 (WP_108437294.1, 150 aa)
- HemH, Protoheme ferro-lyase (ferrochelatase) (COG0276; EC 4.99.1.1): HYN69_RS17615 (WP_108436893.1, 364 aa)
Not found in this genome: HemA (COG0373), HemE (COG0407), FldA (COG0716), CysG2 (COG1648)

Pathway or system: Heme biosynthesis.
